Organism: Zostera marina
Source: MapMan bin assignment (PLAZA 5.0)

Genes assigned to this bin (1):
- Zosma03g21070

MapMan bin: Cell cycle organisation > mitosis and meiosis > meiotic recombination > meiotic double strand break processing > MRE11-RAD50-NBS1 (MRN) complex > component NBS1
Identifier: 13.3.5.3.1.3
Parent bin: Cell cycle organisation > mitosis and meiosis > meiotic recombination > meiotic double strand break processing > MRE11-RAD50-NBS1 (MRN) complex
